Riboflavin biosynthesis in Sulfitobacter delicatus

Class: Cofactor biosynthesis. Proteins placed by automatic annotation (unreviewed entries).

Sub-pathway: 2-hydroxy-3-oxobutyl phosphate from D-ribulose 5-phosphate
Step 1 of 1: 3,4-dihydroxy-2-butanone-4-phosphate synthase (EC 4.1.99.12). Genes: ribB (SAMN04489759_10387, A0A1G7NPY9)
  D-ribulose 5-phosphate = (2S)-2-hydroxy-3-oxobutyl phosphate + formate + H(+) [RHEA:18457]

Sub-pathway: 5-amino-6-(D-ribitylamino)uracil from GTP
Step 1 of 4: GTP cyclohydrolase II (EC 3.5.4.25). Genes: ribA (SAMN04489759_11056, A0A1G7W4D1)
  GTP + 4 H2O = 2,5-diamino-6-hydroxy-4-(5-phosphoribosylamino)-pyrimidine + formate + 2 phosphate + 3 H(+) [RHEA:23704]
Step 2 of 4: diaminohydroxyphosphoribosylaminopyrimidine deaminase (EC 3.5.4.26); 5-amino-6-(5-phosphoribosylamino)uracil reductase (EC 1.1.1.193). Genes: SAMN04489759_10382 (A0A1G7NPP2)
  2,5-diamino-6-hydroxy-4-(5-phosphoribosylamino)-pyrimidine + H2O + H(+) = 5-amino-6-(5-phospho-D-ribosylamino)uracil + NH4(+) [RHEA:21868]
  5-amino-6-(5-phospho-D-ribitylamino)uracil + NADP(+) = 5-amino-6-(5-phospho-D-ribosylamino)uracil + NADPH + H(+) [RHEA:17845]

Sub-pathway: riboflavin from 2-hydroxy-3-oxobutyl phosphate and 5-amino-6-(D-ribitylamino)uracil
Step 1 of 2: 6,7-dimethyl-8-ribityllumazine synthase (EC 2.5.1.78). Genes: ribH (SAMN04489759_101640, A0A1G7JDP4), ribH (SAMN04489759_10388, A0A1G7NSF4)
  (2S)-2-hydroxy-3-oxobutyl phosphate + 5-amino-6-(D-ribitylamino)uracil = 6,7-dimethyl-8-(1-D-ribityl)lumazine + phosphate + 2 H2O + H(+) [RHEA:26152]
